Bacterial cellulose biosynthesis in Erwinia tasmaniensis Et1/99

Class: Glycan metabolism. Proteins placed by automatic annotation (unreviewed entries).

Member: cellulose synthase (UDP-forming) (EC 2.4.1.12). Genes: bscA (ETA_33920, B2VCI3)
  [(1->4)-beta-D-glucosyl](n) + UDP-alpha-D-glucose = [(1->4)-beta-D-glucosyl](n+1) + UDP + H(+) [RHEA:19929]
Other members. Genes: bscS (ETA_33900, B2VCI1), bscB (ETA_33910, B2VCI2)
